A KEGG organism pathway
Organism: Mesomycoplasma conjunctivae (Prokaryotes > Bacteria > Mycoplasmatota > Mesomycoplasma)
Genes are placed on KEGG's reference pathway by orthology. The organism may not use every step.
Only part of this genome's gene assignments is listed here.

Reaction sequence 1 (genes listed for only part of it):
1) D-Ribulose 5-phosphate + Formaldehyde => D-arabino-Hex-3-ulose 6-phosphate. Reaction R05338.
2) D-arabino-Hex-3-ulose 6-phosphate => D-Fructose 6-phosphate. Reaction R05339.
3) D-Fructose 6-phosphate => D-Fructose 1,6-bisphosphate. ATP + D-Fructose 6-phosphate <=> ADP + D-Fructose 1,6-bisphosphate (R00756, EC 2.7.1.11). Catalysed by 6-phosphofructokinase 1: pfkA (MCJ_005670).
4) D-Fructose 1,6-bisphosphate <=> D-Glyceraldehyde 3-phosphate. D-Fructose 1,6-bisphosphate <=> Glycerone phosphate + D-Glyceraldehyde 3-phosphate (R01068, EC 4.1.2.13). Catalysed by fructose-bisphosphate aldolase, class II: fba (MCJ_001620).

Further reactions:
  Glycine => L-Serine. 5,10-Methylenetetrahydrofolate + Glycine + H2O <=> Tetrahydrofolate + L-Serine (R00945, EC 2.1.2.1). Catalysed by glycine hydroxymethyltransferase: glyA (MCJ_005830).
  2-Phospho-D-glycerate <=> Phosphoenolpyruvate. 2-Phospho-D-glycerate <=> Phosphoenolpyruvate + H2O (R00658, EC 4.2.1.11). Catalysed by enolase 1/2/3: eno (MCJ_003930).
  Acetate <=> Acetyl phosphate. ATP + Acetate <=> ADP + Acetyl phosphate (R00315, EC 2.7.2.1). Catalysed by acetate kinase: ackA (MCJ_000920).
  Acetyl phosphate <=> Acetyl-CoA. Acetyl-CoA + Orthophosphate <=> CoA + Acetyl phosphate (R00230, EC 2.3.1.8). Catalysed by phosphate acetyltransferase: pta (MCJ_000910).
  L-Serine => 5,10-Methylenetetrahydromethanopterin. L-Serine + 5,6,7,8-Tetrahydromethanopterin <=> 5,10-Methylenetetrahydromethanopterin + Glycine + H2O (R09099, EC 2.1.2.1). Catalysed by glycine hydroxymethyltransferase: glyA.
  2-Phospho-D-glycerate <=> 3-Phospho-D-glycerate (R01518, EC 5.4.2.12). Catalysed by 2,3-bisphosphoglycerate-independent phosphoglycerate mutase: gpmI (MCJ_006730).

The pathway described above: Methane metabolism - Mesomycoplasma conjunctivae
KEGG pathway mco00680
Class: Metabolism > Energy metabolism

Methane is metabolized principally by methanotrophs and methanogens in the global carbon cycle. Methanotrophs consume methane as the only source of carbon, while methanogens produce methane as a metabolic byproduct. Methylotrophs, which are microorganisms that can obtain energy for growth by oxidizing one-carbon compounds, such as methanol and methane, are situated between methanotrophs and methanogens. Methanogens can obtain energy for growth by converting a limited number of substrates to methane under anaerobic conditions. Three types of methanogenic pathways are known: CO2 to methane, methanol to methane, and acetate to methane. Methanogens use 2-mercaptoethanesulfonate (CoM; coenzyme M) as the terminal methyl carrier in methanogenesis and have four enzymes for CoM biosynthesis. Coenzyme B-Coenzyme M heterodisulfide reductase (Hdr), requiring for the final reaction steps of methanogenic pathway, is divided into two types: cytoplasmic HdrABC in most methanogens and membrane-bound HdrED in Methanosarcina species. In methanotrophs and methyltrophs methane is oxidized to form formaldehyde, which is at the diverging point for further oxidation to CO2 for energy source and assimilation for biosynthesis. There are three pathways that convert formaldehyde to C2 or C3 compounds: serine pathway, ribulose monophosphate pathway, and xylulose monophosphate pathway. The first two pathways are found in prokaryotes and the third is found in yeast. As a special case of methylotrophs, various amines can be used as carbon sources in trimethylamine metabolism.
